EMBL GEMs Pseudomonas taeanensis MS 3: Murein Biosynthesis
Organism: Pseudomonas taeanensis MS 3
12 reactions and 9 genes.
The model file names no subsystems; reactions are grouped by the subsystem or pathway that their identifiers have in BiGG, VMH, KEGG or MetaCyc, so a group may be only a fragment of its pathway.

reaction | equation | compartment | EC | gene rule | PMID
Murein D,D-carboxypeptidase (murein5p3p) (periplasm) | H2O + Two linked disacharide pentapeptide and tripeptide murein units (uncrosslinked, middle of chain) -> D-Alanine + Two linked disacharide tetrapeptide and tripeptide murein units (uncrosslinked, middle of chain) | periplasm | 3.4.16.4 | WP_025165582.1 or WP_025167620.1 | -
Murein polymerizing transglycosylase | 2 Undecaprenyl-diphospho-N-acetylmuramoyl-(N-acetylglucosamine)-L-ala-D-glu-meso-2,6-diaminopimeloyl-D-ala-D-ala [cytosol] -> 2 H+ [cytosol] + 2 Undecaprenyl diphosphate [cytosol] + Two linked disacharide pentapeptide murein units (uncrosslinked, middle of chain) [periplasm] | several | - | WP_025164206.1 or WP_029866147.1 or WP_043301788.1 or (WP_025164206.1 and WP_025164469.1) or (WP_025164469.1 and WP_029866147.1) or (WP_025164469.1 and WP_043301788.1) | -
Murein crosslinking transpeptidase 1A:(A2pm->D-ala) (periplasm) | Two linked disacharide pentapeptide murein units (uncrosslinked, middle of chain) -> D-Alanine + Two disacharide linked murein units, pentapeptide crosslinked tetrapeptide (A2pm->D-ala) (middle of chain) | periplasm | - | WP_025164206.1 or WP_025167624.1 or WP_029866480.1 or WP_043301788.1 | -
Murein D,D-carboxypeptidase (murein5px4p) (periplasm) | H2O + Two disacharide linked murein units, pentapeptide crosslinked tetrapeptide (A2pm->D-ala) (middle of chain) -> D-Alanine + Two disacharide linked murein units, tetrapeptide corsslinked tetrapeptide (A2pm->D-ala) (middle of chain) | periplasm | 3.4.16.4 | WP_025165582.1 or WP_025167620.1 | -
Murein L,D-carboxypeptidase (murein5px4p) (periplasm) | H2O + Two disacharide linked murein units, pentapeptide crosslinked tetrapeptide (A2pm->D-ala) (middle of chain) -> D-Alanyl-D-alanine + Two disacharide linked murein units, tripeptide crosslinked tetrapeptide (A2pm->D-ala) (middle of chain) | periplasm | 3.4.17.13 | - | -
Murein crosslinking transpeptidase 1B:(A2pm->A2pm) (periplasm) | Two linked disacharide pentapeptide murein units (uncrosslinked, middle of chain) -> D-Alanyl-D-alanine + Two disacharide linked murein units, pentapeptide corsslinked tripeptide (A2pm->A2pm) (middle of chain) | periplasm | - | WP_025164206.1 or WP_043301788.1 | -
Murein L,D-carboxypeptidase (murein5px3p) (periplasm) | H2O + Two disacharide linked murein units, pentapeptide corsslinked tripeptide (A2pm->A2pm) (middle of chain) -> D-Alanyl-D-alanine + Two disacharide linked murein units, tripeptide crosslinked tripeptide (A2pm->A2pm) (middle of chain) | periplasm | 3.4.17.13 | - | -
Murein D,D-carboxypeptidase (murein5p5p) (periplasm) | H2O + Two linked disacharide pentapeptide murein units (uncrosslinked, middle of chain) -> D-Alanine + Two linked disacharide pentapeptide and tetrapeptide murein units (uncrosslinked, middle of chain) | periplasm | 3.4.16.4 | WP_025165582.1 or WP_025167620.1 | -
Murein D,D-carboxypeptidase (murein5p4p) (periplasm) | H2O + Two linked disacharide pentapeptide and tetrapeptide murein units (uncrosslinked, middle of chain) -> D-Alanine + Two linked disacharide tetrapeptide murein units (uncrosslinked, middle of chain) | periplasm | 3.4.16.4 | WP_025165582.1 or WP_025167620.1 | -
Murein polymerizing transglycosylase 2 (three linked units) | Undecaprenyl-diphospho-N-acetylmuramoyl-(N-acetylglucosamine)-L-ala-D-glu-meso-2,6-diaminopimeloyl-D-ala-D-ala [cytosol] + Two linked disacharide pentapeptide murein units (uncrosslinked, middle of chain) [periplasm] -> H+ [cytosol] + Undecaprenyl diphosphate [cytosol] + Three linked disacharide pentapeptide murein units (uncrosslinked, middle of chain) [periplasm] | several | - | WP_025163453.1 or WP_025164206.1 or WP_029866147.1 or WP_043301788.1 or (WP_025164206.1 and WP_025164469.1) or (WP_025164469.1 and WP_029866147.1) or (WP_025164469.1 and WP_043301788.1) | -
Murein crosslinking transpeptidase 1A:(A2pm->D-ala) (periplasm) | Three linked disacharide pentapeptide murein units (uncrosslinked, middle of chain) -> 2 D-Alanine + Three disacharide linked murein units (pentapeptide crosslinked tetrapeptide (A2pm->D-ala) tetrapeptide corsslinked tetrapeptide (A2pm->D-ala)) (middle of chain) | periplasm | - | WP_025164206.1 or WP_025167624.1 or WP_029866480.1 or WP_043301788.1 | -
Murein D,D-carboxypeptidase (murein5px4px4p) (periplasm) | H2O + Three disacharide linked murein units (pentapeptide crosslinked tetrapeptide (A2pm->D-ala) tetrapeptide corsslinked tetrapeptide (A2pm->D-ala)) (middle of chain) -> D-Alanine + Three disacharide linked murein units (tetrapeptide crosslinked tetrapeptide (A2pm->D-ala) & tetrapeptide corsslinked tetrapeptide (A2pm->D-ala)) (middle of chain) | periplasm | 3.4.16.4 | WP_025165582.1 or WP_025167620.1 | -

Genes: WP_025164206.1, WP_025167624.1, WP_029866480.1, WP_043301788.1, WP_025165582.1, WP_025167620.1, WP_029866147.1, WP_025164469.1, WP_025163453.1